L-proline biosynthesis in Carnobacterium viridans

Class: Amino-acid biosynthesis. Proteins placed by automatic annotation (unreviewed entries).

Sub-pathway: L-glutamate 5-semialdehyde from L-glutamate
Step 1 of 2: glutamate 5-kinase (EC 2.7.2.11). Genes: proB (SAMN04487752_2083, A0A1H1AH10)
  L-glutamate + ATP = L-glutamyl 5-phosphate + ADP [RHEA:14877]
Step 2 of 2: glutamate-5-semialdehyde dehydrogenase (EC 1.2.1.41). Genes: proA (SAMN04487752_2082, A0A1H1AGY3)
  L-glutamate 5-semialdehyde + phosphate + NADP(+) = L-glutamyl 5-phosphate + NADPH + H(+) [RHEA:19541]

Sub-pathway: L-proline from L-glutamate 5-semialdehyde
Step 1 of 1: pyrroline-5-carboxylate reductase (EC 1.5.1.2). Genes: proC (SAMN04487752_2050, A0A1H1AEA9)
  L-proline + NADP(+) = (S)-1-pyrroline-5-carboxylate + NADPH + 2 H(+) [RHEA:14109]
  L-proline + NAD(+) = (S)-1-pyrroline-5-carboxylate + NADH + 2 H(+) [RHEA:14105]
